Pathway: Pyruvate metabolism - Xanthomonas bundabergensis
KEGG pathway xbn00620
Organism: Xanthomonas bundabergensis (Prokaryotes > Bacteria > other Gammaproteobacteria > Xanthomonas)
Genes are placed on KEGG's reference pathway by orthology. The organism may not use every step.
Only part of this genome's gene assignments is listed here.
Class: Metabolism > Carbohydrate metabolism

Pyruvate oxidation, pyruvate => acetyl-CoA (module M00307, complete in this genome):
(1) Pyruvate + Thiamin diphosphate => 2-(alpha-Hydroxyethyl)thiamine diphosphate. Pyruvate + Thiamin diphosphate <=> 2-(alpha-Hydroxyethyl)thiamine diphosphate + CO2 (R00014, EC 1.2.4.1). Catalysed by pyruvate dehydrogenase E1 component: aceE (AB3X10_20300).
(2) 2-(alpha-Hydroxyethyl)thiamine diphosphate + Enzyme N6-(lipoyl)lysine <=> [Dihydrolipoyllysine-residue acetyltransferase] S-acetyldihydrolipoyllysine + Thiamin diphosphate (R03270, EC 1.2.4.1). Catalysed by pyruvate dehydrogenase E1 component: aceE.
(3) [Dihydrolipoyllysine-residue acetyltransferase] S-acetyldihydrolipoyllysine <=> Acetyl-CoA + Enzyme N6-(dihydrolipoyl)lysine. Acetyl-CoA + Enzyme N6-(dihydrolipoyl)lysine <=> CoA + [Dihydrolipoyllysine-residue acetyltransferase] S-acetyldihydrolipoyllysine (R02569, EC 2.3.1.12). Catalysed by pyruvate dehydrogenase E2 component (dihydrolipoyllysine-residue acetyltransferase): aceF (AB3X10_19540).
Alternative to steps 1-3: Pyruvate => Acetyl-CoA. Pyruvate + CoA + NAD+ <=> Acetyl-CoA + CO2 + NADH + H+ (R00209, EC 1.2.1.104). Catalysed by pyruvate dehydrogenase E1 component: aceE; dihydrolipoyl dehydrogenase: lpdA (AB3X10_10015), lpdA (AB3X10_19535); pyruvate dehydrogenase E2 component (dihydrolipoyllysine-residue acetyltransferase): aceF.
(4) Enzyme N6-(dihydrolipoyl)lysine <=> Enzyme N6-(lipoyl)lysine. Enzyme N6-(dihydrolipoyl)lysine + NAD+ <=> Enzyme N6-(lipoyl)lysine + NADH + H+ (R07618, EC 1.8.1.4). Catalysed by dihydrolipoyl dehydrogenase: lpdA.

Further reactions:
Phosphoenolpyruvate => Oxaloacetate. Orthophosphate + Oxaloacetate <=> H2O + Phosphoenolpyruvate + CO2 (R00345, EC 4.1.1.31). Catalysed by phosphoenolpyruvate carboxylase: ppc (AB3X10_18430).
Phosphoenolpyruvate => Pyruvate. ATP + Pyruvate <=> ADP + Phosphoenolpyruvate (R00200, EC 2.7.1.40). Catalysed by pyruvate kinase: pyk (AB3X10_05370).
Acetyl phosphate => Acetate. Acetyl phosphate + H2O <=> Acetate + Orthophosphate (R00317, EC 3.6.1.7). Catalysed by acylphosphatase: AB3X10_17870.
Acetate <=> Acetyl-CoA. ATP + Acetate + CoA <=> ADP + Acetyl-CoA + Orthophosphate (R00229, EC 6.2.1.13). Catalysed by acetate---CoA ligase (ADP-forming): AB3X10_02205.
Acetate <=> Acetyl adenylate. ATP + Acetate <=> Diphosphate + Acetyl adenylate (R00316, EC 6.2.1.1). Catalysed by acetyl-CoA synthetase: acs (AB3X10_22630).
Acetyl adenylate <=> Acetyl-CoA. Acetyl adenylate + CoA <=> AMP + Acetyl-CoA (R00236, EC 6.2.1.1). Catalysed by acetyl-CoA synthetase: acs.
Acetyl-CoA => (S)-Malate. (S)-Malate + CoA <=> Acetyl-CoA + H2O + Glyoxylate (R00472, EC 2.3.3.9). Catalysed by malate synthase: aceB (AB3X10_01510).
Pyruvate => Acetate. Pyruvate + Ubiquinone + H2O <=> Acetate + Ubiquinol + CO2 (R03145, EC 1.2.5.1). Catalysed by pyruvate dehydrogenase (quinone): poxB (AB3X10_03490).
Acetate <=> Acetyl-CoA. Succinyl-CoA + Acetate <=> Acetyl-CoA + Succinate (R10343, EC 2.8.3.18). Catalysed by succinyl-CoA:acetate CoA-transferase: AB3X10_20390.
Acetyl-CoA => Malonyl-CoA. ATP + Acetyl-CoA + HCO3- <=> ADP + Orthophosphate + Malonyl-CoA (R00742, EC 6.4.1.2). Catalysed by acetyl-CoA carboxylase, biotin carboxylase subunit: accC (AB3X10_20515); acetyl-CoA carboxylase carboxyl transferase subunit beta: accD (AB3X10_14805); acetyl-CoA carboxylase biotin carboxyl carrier protein: accB (AB3X10_20505).
Pyruvate <=> (R)-Lactate. (R)-Lactate + Quinone <=> Pyruvate + Hydroquinone (R11591, EC 1.1.5.12). Catalysed by D-lactate dehydrogenase (quinone): dld (AB3X10_00195).
(R)-Lactate <=> Pyruvate. (R)-Lactate + NAD+ <=> Pyruvate + NADH + H+ (R00704, EC 1.1.1.28). Catalysed by D-lactate dehydrogenase (quinone): dld.
Phosphoenolpyruvate => Pyruvate. Nucleoside triphosphate + Pyruvate <=> NDP + Phosphoenolpyruvate (R02320, EC 2.7.1.40). Catalysed by pyruvate kinase: pyk.
(S)-Lactate => Pyruvate. (S)-Lactate + 2 Ferricytochrome c <=> Pyruvate + 2 Ferrocytochrome c + 2 H+ (R00196, EC 1.1.2.3). Catalysed by L-lactate dehydrogenase (cytochrome): lldD (AB3X10_00200).
Acetaldehyde <=> Acetate. Acetaldehyde + NADP+ + H2O <=> Acetate + NADPH + H+ (R00711, EC 1.2.1.-). Catalysed by aldehyde dehydrogenase: adh (AB3X10_00155).
Ethanol <=> Acetaldehyde. Ethanol + NAD+ <=> Acetaldehyde + NADH + H+ (R00754, EC 1.1.1.1). Catalysed by S-(hydroxymethyl)glutathione dehydrogenase / alcohol dehydrogenase: AB3X10_03810; alcohol dehydrogenase, propanol-preferring: adhP (AB3X10_00160).
(R)-S-Lactoylglutathione => (R)-Lactate. (R)-S-Lactoylglutathione + H2O <=> Glutathione + (R)-Lactate (R01736, EC 3.1.2.6). Catalysed by hydroxyacylglutathione hydrolase: gloB (AB3X10_17150).

Modules complete in this genome:
Pyruvate oxidation, pyruvate => acetyl-CoA (M00307)
